Sp_060460_fefj targets
Spinacia oleracea, PlantRegMap

Method: promoter scan with the factor's binding motif, no further support

Genes with the motif in their promoter (554):
Sp_000241z9, Sp_000521z20, Sp_000650_mghs, Sp_000681z25, Sp_002340_mxzq, Sp_002881z94, Sp_002890_hkyj, Sp_004001z122, Sp_004060_hkfx, Sp_004820_dfma, Sp_004830_ztkr, Sp_005341z239, Sp_005351z285, Sp_005960_xgfy, Sp_006820_cemk, Sp_007700_hjnd, Sp_007880_ipex, Sp_008430_echm, Sp_008511z482, Sp_008840_kejm, Sp_008970_jxqt, Sp_009090_odrc, Sp_009160_fttf, Sp_010930_tntw, Sp_010940_cwjz,
Sp_011310_nidt, Sp_011460_fqgp, Sp_012481z623, Sp_012810_shnr, Sp_013000_rhjc, Sp_013190_amcq, Sp_013750_fmcn, Sp_014160_pyrf, Sp_014691z703, Sp_014850_kuwq, Sp_015270_ingn, Sp_015840_mdpq, Sp_015920_sapz, Sp_016800_ixyk, Sp_017030_qigq, Sp_018091z787, Sp_019180_dnff, Sp_019400_nmdz, Sp_019600_fzck, Sp_019790_kjgj, Sp_021491z879, Sp_021760_hkng, Sp_022250_zess, Sp_022340_uwrj, Sp_022600_xpwu,
Sp_022700_ssji, Sp_023060_kwxi, Sp_023100_dxyr, Sp_023910_rtzd, Sp_024630_wrwo, Sp_024950_ekfk, Sp_025250_sirj, Sp_025540_jfmu, Sp_027010_unit, Sp_027230_xpxw, Sp_027730_rnzu, Sp_029070_yqfg, Sp_029391z1097, Sp_029550_hqei, Sp_029750_dyyu, Sp_029790_yocj, Sp_029800_dfxc, Sp_030030_whfc, Sp_030510_hsxt, Sp_030870_hojp, Sp_031000_yhyh, Sp_031120_wfop, Sp_031390_tzxm, Sp_031460_zgry, Sp_032260_upcc,
Sp_032381z1177, Sp_033180_hkdm, Sp_033450_cdxt, Sp_033540_mdey, Sp_034030_jkzp, Sp_034161z1290, Sp_034370_xxfa, Sp_034520_zssd, Sp_035660_tjqo, Sp_035671z1376, Sp_035970_gjpq, Sp_036020_cpij, Sp_036060_eiak, Sp_036370_aqei, Sp_036560_euje, Sp_036630_asdp, Sp_037180_rmdo, Sp_037450_efqs, Sp_037820_qoqj, Sp_038160_umeu, Sp_039110_qhjf, Sp_040350_wdny, Sp_042170_fcwk, Sp_042261z1609, Sp_042520_xnnt,
Sp_042860_taxt, Sp_042880_ghyg, Sp_043711z1661, Sp_045300_rgzh, Sp_045590_qdat, Sp_045910_xhpa, Sp_046290_rsyt, Sp_046410_dkjz, Sp_046740_fsze, Sp_046820_oeoa, Sp_046980_mwoo, Sp_047360_tkhp, Sp_047860_jtik, Sp_048760_gwuq, Sp_049190_pcya, Sp_049700_rysj, Sp_049710_fnkg, Sp_049820_moiy, Sp_050160_kjst, Sp_050820_suup, Sp_051110_ntqu, Sp_051320_twma, Sp_051420_tmik, Sp_051740_mpqu, Sp_052010_xfcd,
Sp_052381z1898, Sp_052551z1909, Sp_052890_pnjo, Sp_053061z1923, Sp_053451z1939, Sp_053460_hkjh, Sp_054081z1960, Sp_054360_xdqk, Sp_054410_gtfu, Sp_055141z1996, Sp_055690_yqyo, Sp_056160_fjzn, Sp_056500_amqm, Sp_056530_tenc, Sp_056610_yffq, Sp_056630_gguz, Sp_057620_rwai, Sp_058200_egwi, Sp_058310_drrk, Sp_059390_kjee, Sp_060850_qrce, Sp_061871z2205, Sp_061871z2207, Sp_062080_phky, Sp_062100_jgme,
Sp_062680_nugw, Sp_062990_kkia, Sp_063110_xnqj, Sp_063530_jzar, Sp_063611z2248, Sp_064170_aizt, Sp_064950_ufaw, Sp_065940_wrmd, Sp_066380_dtgp, Sp_066670_eytc, Sp_067500_jgex, Sp_067750_fypg, Sp_068050_micz, Sp_068190_aoiq, Sp_068211z2384, Sp_068850_fhqn, Sp_069421z2422, Sp_070000_tqta, Sp_070070_xooc, Sp_070551z2454, Sp_071770_pcit, Sp_072031z2523, Sp_072090_onnu, Sp_072300_ytmm, Sp_072800_idme,
Sp_072871z2552, Sp_073100_mtog, Sp_073430_uuws, Sp_073730_xcoe, Sp_073790_oxms, Sp_074060_fdfx, Sp_074590_zesr, Sp_074631z2597, Sp_075110_fjfd, Sp_075591z2661, Sp_075640_kgnt, Sp_075650_ojdr, Sp_075810_zwaf, Sp_076100_chnz, Sp_076101z2672, Sp_076180_euck, Sp_077191z2683, Sp_079700_rigm, Sp_081590_mhhu, Sp_081601z2875, Sp_081950_toak, Sp_082030_kwei, Sp_082280_yzrf, Sp_082450_sqhf, Sp_082940_jpko,
Sp_085620_usho, Sp_086040_hnzx, Sp_086260_dsgf, Sp_086680_yord, Sp_087010_wpcf, Sp_087040_qeaj, Sp_087360_wgrz, Sp_087520_kric, Sp_088410_tuyt, Sp_088631z3131, Sp_090260_iazj, Sp_090280_dwsi, Sp_090340_jwhp, Sp_090460_pfyf, Sp_092300_rjuz, Sp_092350_fytf, Sp_092480_kjxr, Sp_092750_jhtq, Sp_093170_gpcm, Sp_093640_epft, Sp_093860_smfz, Sp_094020_ntig, Sp_094090_guao, Sp_094240_ohfe, Sp_094330_jqks,
Sp_094580_jqqu, Sp_094670_dxcq, Sp_094680_xgto, Sp_094740_ufpn, Sp_095240_kwon, Sp_095430_doog, Sp_095790_zxut, Sp_095821z3427, Sp_096660_zcri, Sp_097280_sxre, Sp_097650_cyaa, Sp_097720_eozk, Sp_098190_qeft, Sp_098440_zepn, Sp_098620_uwzj, Sp_099450_wrnx, Sp_099880_gegk, Sp_100751z3642, Sp_101771z3687, Sp_101870_mdns, Sp_102141z3698, Sp_102710_wpki, Sp_103380_mzes, Sp_104100_dxkn, Sp_105250_jham,
Sp_106580_dzhx, Sp_106840_iftm, Sp_106991z3873, Sp_107030_qzia, Sp_107261z3940, Sp_107420_hdnm, Sp_108021z4001, Sp_108191z4008, Sp_108470_hhjh, Sp_109320_qydu, Sp_109571z4080, Sp_109841z4085, Sp_110591z4122, Sp_111021z4155, Sp_111021z4156, Sp_111200_ptow, Sp_111700_hsfx, Sp_112270_ntpo, Sp_112970_woow, Sp_113440_chxn, Sp_113700_suxh, Sp_113941z4327, Sp_113990_pmda, Sp_114970_osyf, Sp_115050_csnj,
Sp_115200_fjnd, Sp_115500_xqpu, Sp_115680_xyjw, Sp_115920_orym, Sp_115930_cnno, Sp_115970_uars, Sp_116030_jspg, Sp_116410_qfyx, Sp_116531z4429, Sp_117020_itgw, Sp_117030_wmaw, Sp_117490_wiii, Sp_117840_nina, Sp_117930_mcdr, Sp_118161z4503, Sp_118161z4504, Sp_118210_htgx, Sp_118951z4519, Sp_120180_kwfx, Sp_120671z4593, Sp_121510_wtea, Sp_121620_ikwf, Sp_121750_satz, Sp_121970_ayaw, Sp_122230_wuut,
Sp_122770_mfco, Sp_122960_mqcz, Sp_122990_eues, Sp_123110_crpj, Sp_124461z4713, Sp_124470_tihn, Sp_124680_kyfp, Sp_125571z4753, Sp_127430_hnpx, Sp_127881z4869, Sp_128160_nrqt, Sp_128320_zwgd, Sp_128660_fody, Sp_128670_kjds, Sp_128680_nsri, Sp_128810_xxhp, Sp_129020_adxf, Sp_129270_mtax, Sp_130010_hgyk, Sp_130270_dmqq, Sp_130320_qsxy, Sp_130640_raaw, Sp_130880_gkqj, Sp_131420_idjp, Sp_131991z5034,
Sp_132920_xgfu, Sp_133180_ccky, Sp_133210_oeyz, Sp_133420_pzmy, Sp_133440_aeew, Sp_133700_wkun, Sp_134050_cxax, Sp_134631z5139, Sp_134950_rkdg, Sp_135890_jdtt, Sp_136170_sfye, Sp_136310_kxkq, Sp_136420_mdnz, Sp_138240_tzkx, Sp_138700_rzmf, Sp_139650_ipis, Sp_139910_phrk, Sp_140041z5371, Sp_140360_siqu, Sp_140600_eqih, Sp_141490_fukt, Sp_141711z5457, Sp_141970_wmro, Sp_142460_jrzz, Sp_143130_fnmq,
Sp_143310_xark, Sp_144341z5584, Sp_144700_mjsr, Sp_144830_fcji, Sp_145251z5631, Sp_145260_zxqt, Sp_145411z5639, Sp_145700_fojy, Sp_146070_psaz, Sp_146410_qhmq, Sp_146640_yyms, Sp_147960_icpx, Sp_148351z5783, Sp_148720_onjm, Sp_148790_wmfe, Sp_149361z5863, Sp_150311z5915, Sp_150400_daok, Sp_150490_ikti, Sp_151650_uats, Sp_151721z5974, Sp_151930_cxhe, Sp_153090_pzof, Sp_153790_djas, Sp_153800_moaq,
Sp_154100_ofhp, Sp_154960_aicq, Sp_155640_mdro, Sp_155800_psps, Sp_156990_fuqn, Sp_157161z6323, Sp_157170_kwau, Sp_157541z6395, Sp_158140_zshu, Sp_158540_isam, Sp_158590_ykrn, Sp_159940_dntd, Sp_160491z6606, Sp_160540_xdhq, Sp_160570_uxgf, Sp_160750_fimt, Sp_161460_yazc, Sp_162750_qchk, Sp_163091z6738, Sp_163811z6819, Sp_163811z6820, Sp_163900_zkoj, Sp_164291z6906, Sp_164471z6981, Sp_164570_kjmn,
Sp_164600_ryjc, Sp_164601z6988, Sp_164740_shaj, Sp_164781z7017, Sp_164801z7056, Sp_164801z7087, Sp_164801z7088, Sp_165160_xjwe, Sp_165280_fcfw, Sp_165340_rkso, Sp_165640_huhp, Sp_165740_dmff, Sp_166400_jcsd, Sp_167130_aikk, Sp_167530_sumx, Sp_168350_ewuf, Sp_168360_adzm, Sp_168420_jnjr, Sp_168720_jfsm, Sp_168730_ozen, Sp_169010_uppi, Sp_169430_giut, Sp_170761z7496, Sp_172251z7702, Sp_173790_szay,
Sp_174021z7847, Sp_174021z7848, Sp_174110_ahnz, Sp_174400_uesu, Sp_174820_kxmh, Sp_175140_rafr, Sp_175750_esyu, Sp_176110_hose, Sp_176150_kwrt, Sp_176241z8025, Sp_177071z8072, Sp_178510_uczg, Sp_178720_yexn, Sp_179150_azit, Sp_179420_engu, Sp_179560_rias, Sp_179681z8234, Sp_180190_wwyy, Sp_180660_wrjg, Sp_181481z8429, Sp_181750_mdym, Sp_182010_gfjh, Sp_182910_epms, Sp_183090_gfmu, Sp_183171z8647,
Sp_183470_ejrq, Sp_183960_dpau, Sp_184390_aiqu, Sp_184740_ksfi, Sp_184871z8941, Sp_185431z8982, Sp_186141z9019, Sp_187160_ffxn, Sp_187171z9137, Sp_187171z9138, Sp_187241z9146, Sp_187420_gdhm, Sp_187941z9186, Sp_188090_udxy, Sp_188300_ypmy, Sp_188380_osmf, Sp_189050_fzxi, Sp_189360_wzkj, Sp_189381z9409, Sp_189650_zyop, Sp_189721z9466, Sp_189721z9467, Sp_190351z9607, Sp_190380_fcaj, Sp_190571z9662,
Sp_191350_hiuz, Sp_191770_rogk, Sp_191870_skch, Sp_192500_nzmu, Sp_192720_qtfp, Sp_192801z9931, Sp_193230_ggui, Sp_193931z10045, Sp_194300_miud, Sp_195260_hefh, Sp_195591z10217, Sp_195800_squd, Sp_195830_gkaf, Sp_196810_hqrx, Sp_197351z10455, Sp_197411z10496, Sp_197531z10520, Sp_197531z10521, Sp_197970_duek, Sp_198230_yrna, Sp_198350_oyim, Sp_198360_rqqd, Sp_198750_exao, Sp_199031z10719, Sp_200220_facd,
Sp_200400_yjea, Sp_200420_azhy, Sp_200450_kfpo, Sp_202450_gtkk, Sp_202870_yocq, Sp_202921z11311, Sp_203230_owse, Sp_203531z11595, Sp_203990_uedr, Sp_204040_aicp, Sp_204201z11707, Sp_204330_xacx, Sp_204541z11799, Sp_206330_smde, Sp_206711z12083, Sp_206771z12112, Sp_207130_oeek, Sp_207340_yhrz, Sp_207341z12152, Sp_207380_izdq, Sp_207481z12175, Sp_207481z12176, Sp_207730_ewyk, Sp_208081z12885, Sp_208121z12907,
Sp_208181z13006, Sp_208331z13659, Sp_208351z13732, Sp_208351z13778, Sp_208491z14141, Sp_208541z14240, Sp_208571z14419, Sp_208581z14452, Sp_208591z14572, Sp_208691z14720, Sp_208710_icdi, Sp_208781z14967, Sp_208781z15048, Sp_208781z15070, Sp_208801z15137, Sp_208840_zane, Sp_208951z15466, Sp_209101z15782, Sp_209211z15863, Sp_209921z16693, Sp_209941z16701, Sp_209950_djij, Sp_210380_kyjk, Sp_210560_xodr, Sp_211331z17456,
Sp_214861z18454, Sp_214920_sxec, Sp_215780_qcko, Sp_216551z18609
